N(7)-methylguanine-tRNA biosynthesis in Streptomyces antimycoticus

Class: tRNA modification. Proteins placed by automatic annotation (unreviewed entries).

Member: tRNA (guanine(46)-N(7))-methyltransferase (EC 2.1.1.33). Genes: trmB (SANT12839_052450, A0A4D4KEP3)
  guanosine(46) in tRNA + S-adenosyl-L-methionine = N(7)-methylguanosine(46) in tRNA + S-adenosyl-L-homocysteine [RHEA:42708]
